A KEGG organism pathway
Organism: Meriones unguiculatus (Mongolian gerbil) (Eukaryotes > Animals > Mammals > Rodents)
Projected from a reference pathway through KEGG orthologs, so not all of it need apply to this organism.

[Interactions and regulation (reference wiring, genes placed by orthology)]
- Cholic acid/Chenodeoxycholate/Taurocholate binds Nr1h4.
- Nr1h4 binds Rxra.
- Nr1h4 induces expression of Nr0b2, Abcb11 and Abcc2.
- Nr0b2 represses expression of 110541406 [CYP7A1], Slco1b3 group (Slco1b3, 110541752 [SLCO1A], 110542238 [SLCO1A], 110552204 [SLCO1A], 110564253 [SLCO1A], 110564560 [SLCO1A], 110564562 [SLCO1A]) and Slc10a1.
- Nr1h4 induces expression of 110555239 [ABCB4] and the complex of Slc51a + Slc51b.
- Sctr activates 110563608 [GNAS].
- 110563608 [GNAS] activates Adcy1 group (Adcy1, Adcy2, Adcy3, Adcy4, Adcy5, Adcy6, Adcy7, Adcy8, Adcy9).
- Adcy1 group activates 3',5'-Cyclic AMP.
- 3',5'-Cyclic AMP activates Prkaca/Prkacb/110564555 [PKA].
- Prkaca/Prkacb/110564555 [PKA] activates Cftr.

[Genes]
- Hmgcr (110562396): 3-hydroxy-3-methylglutaryl-Coenzyme A reductase isoform X1 [K00021; EC 1.1.1.34]
- 110541406: cytochrome P450 7A1 isoform X1 [K00489; EC 1.14.14.23]
- 110557337: acyl-coenzyme A amino acid N-acyltransferase 2-like [K00659; EC 2.3.1.65, 3.1.2.27, 3.1.2.2]
- 110557338: bile acid-CoA:amino acid N-acyltransferase [K00659; EC 2.3.1.65, 3.1.2.27, 3.1.2.2]
- 110540486: UDP-glucuronosyltransferase 1A1 isoform X1 [K00699; EC 2.4.1.17]
- 110541412: UDP-glucuronosyltransferase 2A1 isoform X1 [K00699; EC 2.4.1.17]
- 110542442: UDP-glucuronosyltransferase 2B17-like isoform X1 [K00699; EC 2.4.1.17]
- 110542446: UDP-glucuronosyltransferase 2B1-like isoform X1 [K00699; EC 2.4.1.17]
- 110542799: UDP-glucuronosyltransferase 2B31-like isoform X1 [K00699; EC 2.4.1.17]
- 110542840: UDP-glucuronosyltransferase 2A1-like [K00699; EC 2.4.1.17]
- 110542873: UDP-glucuronosyltransferase 2A3-like [K00699; EC 2.4.1.17]
- 110543221: UDP-glucuronosyltransferase 2B31-like isoform X1 [K00699; EC 2.4.1.17]
- 110543424: UDP-glucuronosyltransferase 2B17-like [K00699; EC 2.4.1.17]
- 110544441: UDP-glucuronosyltransferase 2B1 [K00699; EC 2.4.1.17]
- 110554545: UDP-glucuronosyltransferase 1A8-like [K00699; EC 2.4.1.17]
- 132646047: UDP-glucuronosyltransferase 2B17-like isoform X1 [K00699; EC 2.4.1.17]
- 132653185: LOW QUALITY PROTEIN: UDP-glucuronosyltransferase 2B31-like [K00699; EC 2.4.1.17]
- Ephx1 (110559921): epoxide hydrolase 1 [K01253; EC 3.3.2.9]
- Fxyd2 (110549094): sodium\/potassium-transporting ATPase subunit gamma isoform X1 [K01538]
- Atp1a1 (110555329): sodium/potassium-transporting ATPase subunit alpha-1 [K01539; EC 7.2.2.13]
- 110556693: sodium/potassium-transporting ATPase subunit alpha-4 [K01539; EC 7.2.2.13]
- 110556713: sodium/potassium-transporting ATPase subunit alpha-2 [K01539; EC 7.2.2.13]
- Atp1a3 (110566361): sodium/potassium-transporting ATPase subunit alpha-3 isoform X1 [K01539; EC 7.2.2.13]
- Atp1b4 (110543547): protein ATP1B4 isoform X1 [K01540]
- Atp1b1 (110549938): sodium/potassium-transporting ATPase subunit beta-1 [K01540]
- Atp1b2 (110555146): sodium/potassium-transporting ATPase subunit beta-2 [K01540]
- Atp1b3 (110555290): sodium/potassium-transporting ATPase subunit beta-3 isoform X1 [K01540]
- 110541752: solute carrier organic anion transporter family member 1A5-like [K03460]
- 110542238: solute carrier organic anion transporter family member 1A5-like isoform X1 [K03460]
- 110552204: solute carrier organic anion transporter family member 1A4-like isoform X1 [K03460]
- 110564253: solute carrier organic anion transporter family member 1A4-like isoform X1 [K03460]
- 110564560: solute carrier organic anion transporter family member 1A5-like isoform X1 [K03460]
- 110564562: solute carrier organic anion transporter family member 1A5-like [K03460]
- Prkaca (110545842): cAMP-dependent protein kinase catalytic subunit alpha isoform X1 [K04345; EC 2.7.11.11]
- Prkacb (110555016): cAMP-dependent protein kinase catalytic subunit beta isoform X1 [K04345; EC 2.7.11.11]
- 110564555: cGMP-dependent protein kinase 1 [K04345; EC 2.7.11.11]
- Sctr (110564314): secretin receptor [K04588]
- 110563608: guanine nucleotide-binding protein G(s) subunit alpha [K04632]
- Kcnn2 (110540397): potassium intermediate/small conductance calcium-activated channel subfamily N member 2 [K04943]
- Cftr (110564980): cystic fibrosis transmembrane conductance regulator [K05031; EC 5.6.1.6]
- Slco1b3 (110564251): solute carrier organic anion transporter family member 1B3 isoform X1 [K05043]
- 110555238: ATP-dependent translocase ABCB1 isoform X1 [K05658; EC 7.6.2.2]
- 110564858: ATP-dependent translocase ABCB1 [K05658; EC 7.6.2.2]
- 110555239: phosphatidylcholine translocator ABCB4 isoform X1 [K05659; EC 7.6.2.2]
- Abcb11 (110547795): bile salt export pump [K05664]
- Abcc2 (110552979): ATP-binding cassette sub-family C member 2 isoform X1 [K05666]
- Abcc3 (110552066): ATP-binding cassette sub-family C member 3 isoform X1 [K05667]
- Abcc4 (110548653): ATP-binding cassette sub-family C member 4 isoform X1 [K05673]
- 110541504: LOW QUALITY PROTEIN: broad substrate specificity ATP-binding cassette transporter ABCG2-like [K05681]
- Abcg2 (110541699): broad substrate specificity ATP-binding cassette transporter ABCG2 [K05681]
- Abcg5 (110558071): ATP-binding cassette sub-family G member 5 [K05683]
- Abcg8 (110558061): ATP-binding cassette sub-family G member 8 isoform X1 [K05684]
- Slc9a1 (110552459): sodium\/hydrogen exchanger 1 isoform X1 [K05742]
- Slc2a1 (110547453): solute carrier family 2, facilitated glucose transporter member 1 [K07299]
- Adcy1 (110555169): adenylate cyclase type 1 [K08041; EC 4.6.1.1]
- Adcy2 (110550962): adenylate cyclase type 2 isoform X1 [K08042; EC 4.6.1.1]
- Adcy3 (110555185): adenylate cyclase type 3 isoform X3 [K08043; EC 4.6.1.1]
- Adcy4 (110556521): adenylate cyclase type 4 isoform X1 [K08044; EC 4.6.1.1]
- Adcy5 (110547229): adenylate cyclase type 5 [K08045; EC 4.6.1.1]
- Adcy6 (110559444): adenylate cyclase type 6 isoform X2 [K08046; EC 4.6.1.1]
- Adcy7 (110560723): adenylate cyclase type 7 isoform X1 [K08047; EC 4.6.1.1]
- Adcy8 (110561696): adenylate cyclase type 8 isoform X1 [K08048; EC 4.6.1.1]
- Adcy9 (110545944): adenylate cyclase type 9 isoform X1 [K08049; EC 4.6.1.1]
- Slc22a1 (110554860): solute carrier family 22 member 1 isoform X2 [K08198]
- Slc22a7 (110550340): LOW QUALITY PROTEIN: solute carrier family 22 member 7 [K08204]
- Slc22a8 (110545298): organic anion transporter 3 [K08205]
- Rxra (110549176): retinoic acid receptor RXR-alpha isoform X1 [K08524]
- Nr1h4 (110553666): farnesoid X receptor [K08537]
- Nr0b2 (110552723): nuclear receptor subfamily 0 group B member 2 [K08563]
- Slc27a5 (110562939): long-chain fatty acid transport protein 5 isoform X2 [K08748; EC 6.2.1.7]
- Aqp1 (110555102): aquaporin-1 [K09864]
- Aqp4 (110563489): aquaporin-4 isoform X2 [K09866]
- Aqp8 (110559576): aquaporin-8 [K09869]
- Aqp9 (110563080): aquaporin-9 [K09877]
- Sult2a1 (110539543): sulfotransferase 2A1 [K11822; EC 2.8.2.14]
- Slc9a3 (110545368): sodium\/hydrogen exchanger 3 isoform X2 [K12040]
- Ldlr (110552462): low-density lipoprotein receptor isoform X1 [K12473]
- Slc4a4 (110560196): electrogenic sodium bicarbonate cotransporter 1 isoform X1 [K13575]
- Slc4a2 (110562560): LOW QUALITY PROTEIN: anion exchange protein 2 [K13855]
- Slc4a5 (110559327): electrogenic sodium bicarbonate cotransporter 4 isoform X1 [K13857]
- Scarb1 (110554560): scavenger receptor class B member 1 isoform X1 [K13885]
- Slc5a1 (110557443): sodium\/glucose cotransporter 1 [K14158]
- 110558687: sodium\/glucose cotransporter 1-like [K14158]
- Slc10a1 (110546593): hepatic sodium\/bile acid cotransporter isoform X1 [K14341]
- Slc10a2 (110539524): ileal sodium\/bile acid cotransporter [K14342]
- Nceh1 (110558664): neutral cholesterol ester hydrolase 1 [K14349; EC 3.1.1.-]
- Slc51a (110547641): organic solute transporter subunit alpha [K14360]
- Slc51b (110539583): organic solute transporter subunit beta [K14361]
- 110565873: carbonic anhydrase 2 isoform X1 [K18245; EC 4.2.1.1]

This pathway is Bile secretion - Meriones unguiculatus (Mongolian gerbil).
KEGG pathway mun04976
Class: Organismal Systems > Digestive system
